Glycerolipid metabolism - Candidatus Blochmanniella camponoti
KEGG pathway bhb00561
Organism: Candidatus Blochmanniella camponoti (Prokaryotes > Bacteria > Enterobacteria > Blochmanniella)
Projected from a reference pathway through KEGG orthologs, so not all of it need apply to this organism.
Class: Metabolism > Lipid metabolism

## Reactions
* Acyl phosphate + sn-Glycerol 3-phosphate => 1-Acyl-sn-glycerol 3-phosphate. Acyl phosphate + sn-Glycerol 3-phosphate <=> 1-Acyl-sn-glycerol 3-phosphate + Orthophosphate (R12241, EC 2.3.1.275). Catalysed by acyl phosphate:glycerol-3-phosphate acyltransferase: plsY (M9394_01890).
* Acyl-[acyl-carrier protein] => Acyl phosphate. Acyl-[acyl-carrier protein] + Orthophosphate <=> Acyl phosphate + Acyl-carrier protein (R12240, EC 2.3.1.274). Catalysed by phosphate acyltransferase: plsX (M9394_00365).
